# Cationic antimicrobial peptide (CAMP) resistance - Candidatus Blochmanniella floridana
KEGG pathway bfl01503
Organism: Candidatus Blochmanniella floridana (Prokaryotes > Bacteria > Enterobacteria > Blochmanniella)
Derived from the reference map by orthology, which does not show that the pathway is active here.
Class: Human Diseases > Drug resistance: antimicrobial

Interactions and regulation (reference wiring, genes placed by orthology):
* Key: -> activation, -| inhibition, => induced expression, =| repressed expression, --- binding, -+- dissociation, ..> indirect effect, -/- lost interaction, ... state change.
* lpxA -> KDO2-lipid A

Genes:
* amiB (Bfl078): N-acetylmuramoyl-L-alanine amidase [K01448; EC 3.5.1.28]
* lpxA (Bfl283): acyl-[acyl-carrier-protein]:UDP-N-acetylglucosamine O-acyltransferase [K00677; EC 2.3.1.129]
